Fatty Acid Degradation in Hallella seregens ATCC 51272
Subsystem of 1336250.3 (emmamglass/ProbioticsAndWomensHealth), a genome-scale metabolic model of Hallella seregens ATCC 51272. It holds 4 reactions and 2 genes.
The model file names no subsystems; reactions are grouped by the subsystem or pathway that their identifiers have in BiGG, VMH, KEGG or MetaCyc, so a group may be only a fragment of its pathway.
Gene identifiers with a prefix, such as fnu:FN1424, appear to be sequence matches in KEGG and can belong to other species.

- Butyryl-CoA + FAD <-> Crotonyl-CoA + FADH2 in the cytosol. Butanoyl-CoA:oxygen 2-oxidoreductase (EC 1.3.3.6, 1.3.8.1, 1.3.99.-), encoded by fnu:FN1424 or lbj:LBJ_1648.
- (2E)-Dodecenoyl-CoA + FADH2 -> Lauroyl-CoA + FAD in the cytosol. Lauroyl-CoA:(acceptor) 2,3-oxidoreductase (EC 1.3.3.6, 1.3.99.-, 1.3.99.13), encoded by lbj:LBJ_1648.
- (2E)-Octenoyl-CoA + FADH2 -> Octanoyl-CoA + FAD in the cytosol. Octanoyl-CoA:oxygen 2-oxidoreductase (EC 1.3.3.6, 1.3.99.-, 1.3.99.13), encoded by lbj:LBJ_1648.
- (2E)-Decenoyl-CoA + FADH2 -> Decanoyl-CoA + FAD in the cytosol. Decanoyl-CoA:(acceptor) 2,3-oxidoreductase (EC 1.3.3.6, 1.3.99.-, 1.3.99.13), encoded by lbj:LBJ_1648.

Genes: fnu:FN1424, lbj:LBJ_1648